Organism: Plasmodium yoelii 17X. Proteins placed by automatic annotation (unreviewed entries).

Other members. Genes: YYC_00422 (V7PVS2)

Pathway: 1-deoxy-D-xylulose 5-phosphate biosynthesis (metabolic intermediate biosynthesis) in Plasmodium yoelii 17X.
